Organism: Prevotella micans F0438. Proteins placed by automatic annotation (unreviewed entries).

Member: glucose-6-phosphate isomerase (EC 5.3.1.9). Genes: pgi (HMPREF9140_00628, H1Q140)
  alpha-D-glucose 6-phosphate = beta-D-fructose 6-phosphate [RHEA:11816]
Member: triose-phosphate isomerase (EC 5.3.1.1). Genes: tpiA (HMPREF9140_01903, H1Q4R5)
  D-glyceraldehyde 3-phosphate = dihydroxyacetone phosphate [RHEA:18585]
Member: phosphoenolpyruvate carboxykinase (ATP) (EC 4.1.1.49). Genes: pckA (HMPREF9140_01943, H1Q4V5)
  oxaloacetate + ATP = phosphoenolpyruvate + ADP + CO2 [RHEA:18617]

Pathway: gluconeogenesis (carbohydrate biosynthesis) in Prevotella micans F0438.
